Organism: Saccharum spontaneum
Source: MapMan bin assignment (PLAZA 5.0)

Genes assigned to this bin (3):
- Sspon.06G0014610-1A
- Sspon.06G0014610-1T
- Sspon.06G0014610-2B

MapMan bin: RNA processing > organelle machinery > RNA modification > C-to-U RNA editing > PPR-type RNA editing factor activities > RNA editing factor (MEF14)
Identifier: 16.11.3.3.4.12
Parent bin: RNA processing > organelle machinery > RNA modification > C-to-U RNA editing > PPR-type RNA editing factor activities
